A KEGG organism pathway
Organism: Duganella dendranthematis (Prokaryotes > Bacteria > Betaproteobacteria > Duganella)
Derived from the reference map by orthology, which does not show that the pathway is active here.

[Reactions]
- D-Glucose 1-phosphate => UDP-glucose. UTP + D-Glucose 1-phosphate <=> Diphosphate + UDP-glucose (R00289, EC 2.7.7.9). Catalysed by UTP--glucose-1-phosphate uridylyltransferase: galU (HH213_27505); UTP---glucose-1-phosphate uridylyltransferase: HH213_19530.
- D-Glucose 1-phosphate <=> D-Glucose 6-phosphate (R08639, EC 5.4.2.2). Catalysed by phosphoglucomutase: HH213_05235; phosphomannomutase / phosphoglucomutase: HH213_06535.
- D-Glucose => D-Glucose 6-phosphate. ATP + D-Glucose <=> ADP + D-Glucose 6-phosphate (R00299, EC 2.7.1.2). Catalysed by glucokinase: HH213_05175, HH213_17675, glk (HH213_19250).
- alpha,alpha-Trehalose => D-Glucose + beta-D-Glucose 1-phosphate. alpha,alpha-Trehalose + Orthophosphate <=> D-Glucose + beta-D-Glucose 1-phosphate (R02727, EC 2.4.1.64). Catalysed by alpha,alpha-trehalose phosphorylase: HH213_12155.
- beta-D-Glucose 1-phosphate <=> D-Glucose 6-phosphate (R11310, EC 5.4.2.6). Catalysed by beta-phosphoglucomutase: pgmB (HH213_12160).
- D-Glucose 6-phosphate <=> D-Fructose 6-phosphate (R00771, EC 5.3.1.9). Catalysed by glucose-6-phosphate isomerase: pgi (HH213_03945).
- Cellobiose => D-Glucose. Cellobiose + H2O <=> 2 D-Glucose (R00306, EC 3.2.1.21). Catalysed by beta-glucosidase: HH213_01685, HH213_02700, HH213_08305, HH213_27200; beta-glucosidase: HH213_02280, HH213_02705, HH213_08385, HH213_24165.
- Cellulose => Cellodextrin. Cellulose + H2O <=> Cellulose + Cellodextrin (R11307, EC 3.2.1.4). Catalysed by endoglucanase: HH213_00250, HH213_16995.
- Cellodextrin => Cellobiose + D-Glucose. Cellodextrin + (n-2) H2O <=> (n-2) D-Glucose + Cellobiose (R02887, EC 3.2.1.21). Catalysed by beta-glucosidase: HH213_01685, HH213_02700, HH213_08305, HH213_27200; beta-glucosidase: HH213_02280, HH213_02705, HH213_08385, HH213_24165.
- Cellodextrin <=> Cellobiose (R11308, EC 3.2.1.4). Catalysed by endoglucanase: HH213_00250, HH213_16995.
- Starch <=> Dextrin + Maltose (R02112, EC 3.2.1.1). Catalysed by alpha-amylase: HH213_05230.
- Maltose => D-Glucose. Maltose + H2O <=> 2 D-Glucose (R00028, EC 3.2.1.20). Catalysed by alpha-glucosidase: HH213_05180, HH213_08225, HH213_09765, HH213_28910.
- Maltodextrin => Maltose. Maltodextrin + H2O <=> Maltose (R11262, EC 3.2.1.1). Catalysed by alpha-amylase: HH213_05230.
- Sucrose => D-Glucose + D-Fructose. Sucrose + H2O <=> D-Fructose + D-Glucose (R00801, EC 3.2.1.20). Catalysed by alpha-glucosidase: HH213_05180, HH213_08225, HH213_09765, HH213_28910.
- D-Fructose => D-Fructose 6-phosphate. ATP + D-Fructose <=> ADP + D-Fructose 6-phosphate (R00760, EC 2.7.1.4). Catalysed by fructokinase: HH213_01705.
- beta-D-Glucoside => D-Glucose. beta-D-Glucoside + H2O <=> D-Glucose + ROH (R03527, EC 3.2.1.21). Catalysed by beta-glucosidase: HH213_01685, HH213_02700, HH213_08305, HH213_27200; beta-glucosidase: HH213_02280, HH213_02705, HH213_08385, HH213_24165.

This pathway is Starch and sucrose metabolism - Duganella dendranthematis.
KEGG pathway dug00500
Class: Metabolism > Carbohydrate metabolism
